EMBL GEMs Alicyclobacillus vulcanalis DSM 16176, a genome-scale metabolic model of Alicyclobacillus vulcanalis DSM 16176: subsystems with one or two reactions
The model file names no subsystems; reactions are grouped by the subsystem or pathway that their identifiers have in BiGG, VMH, KEGG or MetaCyc, so a group may be only a fragment of its pathway.

1. Dehydrogluconokinase, EC 2.7.1.13
   ATP + 2 H+ + 2-Dehydro-D-gluconate => ADP + 6-Phospho-2-dehydro-D-gluconate  (cytosol)
   Genes: WP_076344475.1
2. Phosphogluconate 2 dehydrogenase, EC 1.1.1.43
   Nicotinamide adenine dinucleotide phosphate - reduced + 6-Phospho-2-dehydro-D-gluconate <=> 6-Phospho-D-gluconate + 2 H+ + Nicotinamide adenine dinucleotide phosphate  (cytosol)
   Genes: WP_076348714.1
Subsystem: Glycolysis

1. 2 succinyl 6 hydroxy 2 4 cyclohexadiene 1 carboxylate synthase, EC 2.2.1.9, 2.5.1.64, 4.1.1.71
   2-Oxoglutarate + H+ + Isochorismate => 2-Succinyl-6-hydroxy-2,4-cyclohexadiene-1-carboxylate + CO2 + Pyruvate  (cytosol)
   Genes: WP_076345074.1
Subsystem: Ubiquinone and other terpenoid-quinone biosynthesis

1. 3-oxoadipyl-CoA thiolase, EC 2.3.1.174
   Coenzyme A + 3-Oxoadipyl-CoA => Acetyl-CoA + Succinyl-CoA  (cytosol)
   Genes: WP_076345312.1 or WP_076347496.1
Subsystem: Benzoate degradation

1. 4 hydroxybenzoate NADPHoxygen oxidoreductase  3 hydroxylating, EC 1.14.13.33
   4-Hydroxybenzoate + H+ + Nicotinamide adenine dinucleotide phosphate - reduced + O2 => H2O + Nicotinamide adenine dinucleotide phosphate + 3,4-Dihydroxybenzoate  (cytosol)
   Genes: WP_076347722.1
2. Dehydroshikimate dehydratase, EC 4.2.1.118
   3-Dehydroshikimate => H2O + 3,4-Dihydroxybenzoate  (cytosol)
   Genes: WP_076347888.1
Subsystem: Aromatic Compounds Degradation, B Ketoadipate pathway

1. Alpha-N-arabinofuranosidase
   2 H2O + Alpha-L-Arabinan (3 subunits) => 3 L-Arabinose  (extracellular space)
   Genes: WP_076346539.1
2. RBK Dr, EC 2.7.1.16, 2.7.1.47
   ATP + D-Ribulose => ADP + H+ + D-Ribulose 5-phosphate  (cytosol)
   Genes: WP_076345846.1
Subsystem: Pentose and glucuronate interconversions

1. Phosphoacetylglucosamine mutase, EC 5.4.2.3
   N-Acetyl-D-glucosamine 6-phosphate <=> N-Acetyl-D-glucosamine 1-phosphate  (cytosol)
   Genes: WP_076345456.1
Subsystem: Aminosugars metabolism

1. Acetyl-CoA synthase (propionate), EC 6.2.1.17
   ATP + Coenzyme A + Propionate (n-C3:0) => AMP + Propanoyl-CoA + Diphosphate  (cytosol)
   Genes: WP_076347954.1
2. Propionyl-CoA carboxylase, EC 6.4.1.3
   ATP + Bicarbonate + Propanoyl-CoA => ADP + H+ + (S)-Methylmalonyl-CoA + Phosphate  (cytosol)
   Genes: WP_076345422.1
Subsystem: Propanoate metabolism

1. Adenylate kinase (d form)
   DAMP + DATP <=> 2 DADP  (cytosol)
   Genes: WP_076345944.1
2. Sulfate adenylyltransferase, EC 2.7.7.4
   ATP + H+ + Sulfate => Adenosine 5'-phosphosulfate + Diphosphate  (cytosol)
   Genes: WP_076346369.1
Subsystem: Nucleotides

1. Acetamide transport, extracellular
   Acetamide [extracellular space] <=> Acetamide [cytosol]
Subsystem: Transport of unknown mechanism

1. 4 amino 5 hydroxymethyl 2 methylpyrimidine synthetase
   5-amino-1-(5-phospho-D-ribosyl)imidazole + H2O => 4-Amino-5-hydroxymethyl-2-methylpyrimidine + Glycolaldehyde + 0.5 O2 + Phosphate  (cytosol)
   Genes: WP_076343869.1
2. Biotin synthase, EC 2.8.1.6
   Dethiobiotin + 2 Sulfur => Biotin + H+ + Hydrogen sulfide  (cytosol)
   Genes: WP_076345970.1
Subsystem: Coenzymes and prosthetic groups

1. Phosphoribosylaminoimidazole carboxylase  ATP dependent
   5-amino-1-(5-phospho-D-ribosyl)imidazole + ATP + CO2 + H2O => 5-amino-1-(5-phospho-D-ribosyl)imidazole-4-carboxylate + ADP + 2 H+ + Phosphate  (cytosol)
   Genes: WP_076348682.1 and WP_076348786.1
Subsystem: Purine metabolism (De novo)

1. D-alanine transaminase, EC 2.6.1.21
   2-Oxoglutarate + D-Alanine <=> D-Glutamate + Pyruvate  (cytosol)
   Genes: WP_076346115.1
Subsystem: Stickland Reaction

1. Aldehyde dehydrogenase  formaldehyde  NAD, EC 1.2.1.46
   Formaldehyde + H2O + Nicotinamide adenine dinucleotide => Formate + 2 H+ + Nicotinamide adenine dinucleotide - reduced  (cytosol)
   Genes: WP_076344079.1 or WP_076345448.1 or WP_076347351.1
Subsystem: Redox Metabolism

1. Aldehyde dehydrogenase (indole-3-acetaldehyde, NAD), EC 1.2.1.3
   H2O + Nicotinamide adenine dinucleotide + Indole 3 acetaldehyde => 2 H+ + Nicotinamide adenine dinucleotide - reduced + Indole 3 acetate  (cytosol)
2. Tryptophan transaminase, EC 2.6.1.27
   2-Oxoglutarate + L-Tryptophan <=> L-Glutamate + Indolepyruvate  (cytosol)
   Genes: WP_076345446.1 or WP_076346634.1
Subsystem: Tryptophan metabolism

1. Allantoin transport in via proton symport
   Allantoin [extracellular space] + H+ [extracellular space] <=> Allantoin [cytosol] + H+ [cytosol]
   Genes: WP_076343867.1
2. Nucleoside diphosphate kinase  ATPIDP, EC 2.7.4.6
   ATP + IDP => ADP + ITP  (cytosol)
   Genes: WP_076347610.1
Subsystem: Purine metabolism

1. Adenosine 5'-phosphosulfate reductase;, EC 1.8.4.10
   Adenosine 5'-phosphosulfate + Reduced thioredoxin => AMP + 2 H+ + Sulfite + Oxidized thioredoxin  (cytosol)
   Genes: WP_084182399.1
Subsystem: Sulfur metabolism

1. Aspartate 4-decarboxylase, EC 4.1.1.12
   L-Aspartate + H+ => L-Alanine + CO2  (cytosol)
   Genes: WP_076346393.1
Subsystem: Alanine, aspartate and glutamate metabolism

1. Betaine-aldehyde dehydrogenase, EC 1.2.1.8
   Betaine aldehyde + H2O + Nicotinamide adenine dinucleotide => Glycine betaine + 2 H+ + Nicotinamide adenine dinucleotide - reduced  (cytosol)
   Genes: WP_076346840.1 or WP_076347457.1
2. Glycine-cleavage complex, EC 1.4.4.2
   Glycine + H+ + Lipoylprotein => CO2 + S Aminomethyldihydrolipoylprotein  (cytosol)
   Genes: WP_076344873.1 and WP_076344875.1
Subsystem: Glycine, serine and threonine metabolism

1. Betaine-aldehyde dehydrogenase, EC 1.2.1.8
   Betaine aldehyde + H2O + Nicotinamide adenine dinucleotide phosphate => Glycine betaine + 2 H+ + Nicotinamide adenine dinucleotide phosphate - reduced  (cytosol)
   Genes: WP_076347457.1
Subsystem: Alternate Carbon and Nitrogen source, Amines and Polyamines Metabolism

1. Beta-glucosidase, EC 3.2.1.74
   H2O + Cellobiose => 2 D-Glucose  (cytosol)
   Genes: WP_076344627.1 or WP_076348442.1
Subsystem: Starch and sucrose metabolism

1. R R  butanediol dehydrogenase, EC 1.1.1.4
   Nicotinamide adenine dinucleotide + R R 2 3 Butanediol <=> H+ + Nicotinamide adenine dinucleotide - reduced + R Acetoin  (cytosol)
   Genes: WP_076344686.1
2. HCO3 equilibration reaction, EC 4.2.1.1
   CO2 + H2O <=> H+ + Bicarbonate  (cytosol)
   Genes: none (spontaneous)
Subsystem: Butanoate metabolism

1. Cellobiose phosphorylase, EC 2.4.1.20
   Phosphate + Cellobiose <=> D-Glucose 1-phosphate + D-Glucose  (cytosol)
   Genes: WP_076347423.1
Subsystem: Cellulose Metabolism

1. Choline dehydrogenase  FAD dependent, EC 1.1.99.1
   Choline + Flavin adenine dinucleotide oxidized => Betaine aldehyde + Flavin adenine dinucleotide reduced  (cytosol)
   Genes: WP_076348331.1
Subsystem: Other function

1. Cyanophycinase
   2 H2O + Cyanophycin (multi-Larginyl-poli [L--aspartic acid]) polimer (n+2) => L-Arginine + L-Aspartate + Cyanophycin (multi-Larginyl-poli [L--aspartic acid]) polimer (n)  (cytosol)
   Genes: WP_076346842.1
2. Cyanophycin sinthetase
   L-Arginine + L-Aspartate + 2 ATP + Cyanophycin (multi-Larginyl-poli [L--aspartic acid]) polimer (n) => 2 ADP + 2 H+ + 2 Phosphate + Cyanophycin (multi-Larginyl-poli [L--aspartic acid]) polimer (n+2)  (cytosol)
   Genes: WP_076346740.1
Subsystem: cyanophycin metabolism

1. DCMP deaminase, EC 3.5.4.12
   DCMP + H+ + H2O <=> DUMP + Ammonium  (cytosol)
   Genes: WP_076346772.1
2. Pyrimidine-nucleoside phosphorylase (cytosine), EC 2.4.2.2
   Cytosine + Alpha-D-Ribose 1-phosphate => Cytidine + Phosphate  (cytosol)
   Genes: WP_076347323.1
Subsystem: Pyrimidine metabolism

1. Dihydroneopterin aldolase
   Dihydroneopterin => Glycolaldehyde + 2 Amino 4 hydroxy 6 hydroxymethyl 7 8 dihydropteridine  (cytosol)
   Genes: WP_076346203.1 or WP_076346792.1
2. Dihydropteroate synthase
   4-Aminobenzoate + 2 Amino 4 hydroxy 6 hydroxymethyl 7 8 dihydropteridine => Dihydropteroate + H2O  (cytosol)
   Genes: WP_076346790.1
Subsystem: Folate biosynthesis

1. DHORD3, EC 1.3.3.1
   (S)-Dihydroorotate + Menaquinone 6 <=> Orotate + Menaquinol 6  (cytosol)
   Genes: WP_076346177.1
Subsystem: UTP/CTP de novo Synthesis

1. Decaprenyl synthase, EC 2.5.1.91
   Farnesyl diphosphate + 7 Isopentenyl diphosphate => 7 Diphosphate + All trans Decaprenyl diphosphate  (cytosol)
   Genes: WP_084182545.1
2. Undecaprenyl-diphosphate synthase
   Isopentenyl diphosphate + All trans Decaprenyl diphosphate => Diphosphate + Undecaprenyl diphosphate  (cytosol)
   Genes: WP_084182545.1
Subsystem: Polyprenyl Metabolism

1. Formate dehydrogenase, EC 1.2.1.2
   Formate + Nicotinamide adenine dinucleotide => CO2 + Nicotinamide adenine dinucleotide - reduced  (cytosol)
   Genes: (WP_076345083.1 and WP_076345087.1) or (WP_076345083.1 and WP_076345896.1) or (WP_076345083.1 and WP_076346408.1)
Subsystem: Methane metabolism

1. Quinon:iron(III) oxidoreductase
   2 Fe3+ [extracellular space] + Ubiquinol [cytosol] => 2 Fe2+ [extracellular space] + 2 H+ [extracellular space] + Ubiquinone [cytosol]
Subsystem: Energy Metabolism

1. Ferredoxin---NADP+ reductase, EC 1.18.1.2
   H+ + Nicotinamide adenine dinucleotide phosphate + 2 Reduced ferredoxin <=> Nicotinamide adenine dinucleotide phosphate - reduced + 2 Oxidized ferredoxin  (cytosol)
2. Mehler reaction, EC 1.6.3.2
   H+ + Nicotinamide adenine dinucleotide phosphate - reduced + 0.5 O2 => H2O + Nicotinamide adenine dinucleotide phosphate  (cytosol)
   Genes: WP_084182385.1
Subsystem: Photosynthesis

1. Galactose 1 phosphate uridylyltransferase, EC 2.7.7.64
   Alpha-D-Galactose 1-phosphate + H+ + UTP <=> Diphosphate + UDPgalactose  (cytosol)
   Genes: WP_076344419.1
2. Raffinose galactohydrolase, EC 3.2.1.22
   H2O + Raffinose => D-Galactose + Sucrose  (cytosol)
   Genes: WP_076347413.1
Subsystem: Galactose metabolism

1. Glycine cleavage complex, EC 2.1.2.10
   5,6,7,8-Tetrahydrofolate + S Aminomethyldihydrolipoylprotein => 5,10-Methylenetetrahydrofolate + Ammonium + Dihydrolipolprotein  (cytosol)
   Genes: WP_076344877.1
Subsystem: One carbon pool by folate

1. Glutamine synthetase, EC 6.3.1.2
   ATP + L-Glutamate + Ammonium => ADP + L-Glutamine + H+ + Phosphate  (cytosol)
   Genes: WP_076344139.1 or WP_076347716.1 or WP_076347818.1
2. Glutamate dehydrogenase  NAD, EC 1.4.1.4
   L-Glutamate + H2O + Nicotinamide adenine dinucleotide => 2-Oxoglutarate + H+ + Nicotinamide adenine dinucleotide - reduced + Ammonium  (cytosol)
   Genes: WP_084182576.1
Subsystem: Glutamate metabolism

1. Glucan hydrolysis by beta-1,4- and beta-1,3 glucosidase
   3 H2O + Beta-1,3/1,4-glucan (Barley, n=4, Glc beta1->3,4 Glc) => 4 D-Glucose  (cytosol)
   Genes: WP_076344627.1 or WP_076348442.1
2. Glucan hydrolysis by beta-1,4- and beta-1,3 glucosidase
   5 H2O + Beta-1,3/1,4-glucan (Barley, n=6, Glc beta1->3,4 Glc) => 6 D-Glucose  (cytosol)
   Genes: WP_076344627.1 or WP_076348442.1
Subsystem: Glucan Metabolism

1. Glyoxalase I; Ni-dependent, EC 4.4.1.5
   (R)-S-Lactoylglutathione <=> Reduced glutathione + Methylglyoxal  (cytosol)
   Genes: WP_076347107.1
Subsystem: Calvin cycle/Pentose phosphate pathway

1. Glutathione peridoxase, EC 1.11.1.9
   2 Reduced glutathione + Hydrogen peroxide => Oxidized glutathione + 2 H2O  (cytosol)
   Genes: WP_084182642.1
Subsystem: Glutathione metabolism

1. Hydroxymethylglutaryl-CoA lyase, EC 4.1.3.4
   Hydroxymethylglutaryl CoA => Acetoacetate + Acetyl-CoA  (cytosol)
   Genes: WP_076345304.1
Subsystem: Terpenoid backbone biosynthesis

1. HSDx, EC 1.1.1.3
   L-Homoserine + Nicotinamide adenine dinucleotide <=> L-Aspartate 4-semialdehyde + H+ + Nicotinamide adenine dinucleotide - reduced  (cytosol)
   Genes: WP_076344573.1 or WP_076348889.1
2. L-allo-Threonine Aldolase, EC 4.1.2.5
   L-Allo-threonine => Acetaldehyde + Glycine  (cytosol)
Subsystem: Glycine, serine, alanine, and threonine metabolism

1. Isocitrate dehydrogenase (NAD), EC 1.1.1.41
   Isocitrate + Nicotinamide adenine dinucleotide <=> 2-Oxoglutarate + CO2 + Nicotinamide adenine dinucleotide - reduced  (cytosol)
   Genes: WP_076347850.1
Subsystem: Citrate cycle (TCA cycle)

1. Laminaribiase
   H2O + Laminaribiose => 2 D-Glucose  (cytosol)
   Genes: WP_076344627.1 or WP_076348442.1
Subsystem: Laminarine Metabolism

1. Methylmalonate-semialdehyde dehydrogenase (propanol), EC 1.2.1.87
   Coenzyme A + Nicotinamide adenine dinucleotide + Propanal <=> H+ + Nicotinamide adenine dinucleotide - reduced + Propanoyl-CoA  (cytosol)
   Genes: WP_076348136.1
Subsystem: 1 2 Propanediol Catabolism

1. Methylmalonate-semialdehyde dehydrogenase (malonic semialdehyde), EC 1.2.1.27
   Coenzyme A + Malonate semialdehyde + Nicotinamide adenine dinucleotide => Acetyl-CoA + CO2 + Nicotinamide adenine dinucleotide - reduced  (cytosol)
   Genes: WP_076348136.1
Subsystem: Inositol Metabolism

1. NAPRTase, EC 2.4.2.11
   H+ + Nicotinate + 5-Phospho-alpha-D-ribose 1-diphosphate => Nicotinate D-ribonucleotide + Diphosphate  (cytosol)
   Genes: WP_076346145.1
Subsystem: Nicotinate and nicotinamide metabolism

1. Ammomnium proton dissociation
   H+ + Ammonia <=> Ammonium  (cytosol)
   Genes: none (spontaneous)
Subsystem: Other

1. Nicotinamide ribonucleotide phosphohydrolase, EC 3.1.3.5
   H2O + NMN => Phosphate + N Ribosylnicotinamide C11H15N2O5  (cytosol)
   Genes: WP_084182566.1
2. Purine nucleoside phosphorylase, EC 2.4.2.1
   Phosphate + N Ribosylnicotinamide C11H15N2O5 <=> H+ + Nicotinamide + Alpha-D-Ribose 1-phosphate  (cytosol)
   Genes: WP_076345727.1
Subsystem: NAD Metabolism

1. Nucleoside-triphosphatase (ATP), EC 3.6.4.9
   ATP + H2O => ADP + H+ + Phosphate  (cytosol)
   Genes: WP_076345213.1 or WP_076346784.1 or WP_076348084.1
2. ATP maintenance requirement, EC 3.6.1.15, 3.6.1.3, 3.6.1.5
   ATP + H2O => ADP + H+ + Phosphate  (cytosol)
   Genes: none (spontaneous)
Subsystem: Biomass and maintenance functions

1. NTRARz
   Nitrate + Reduced thioredoxin => H2O + Nitrite + Oxidized thioredoxin  (cytosol)
   Genes: WP_076344057.1
Subsystem: Nitrite metabolism

1. Polyphosphate kinase
   ATP + Diphosphate => ADP + Inorganic triphosphate  (cytosol)
   Genes: WP_076344435.1
Subsystem: Respiration

1. Raffinose transport via ABC system (import)
   ATP [cytosol] + H2O [cytosol] + Raffinose [extracellular space] => ADP [cytosol] + H+ [cytosol] + Phosphate [cytosol] + Raffinose [cytosol]
   Genes: WP_084182491.1 and WP_084182493.1 and WP_084182508.1
Subsystem: ATP-driven transport

1. D-sorbitol transport via PEP:Pyr PTS
   Phosphoenolpyruvate [cytosol] + D-Sorbitol [extracellular space] => Pyruvate [cytosol] + D-Sorbitol 6-phosphate [cytosol]
Subsystem: PEP-dependent transporter

1. D sorbitol transport in via proton symport
   H+ [extracellular space] + D-Sorbitol [extracellular space] => H+ [cytosol] + D-Sorbitol [cytosol]
   Genes: WP_076345332.1
Subsystem: Secondary transporters

1. Succinyl-coA reductase (NADPH), EC 1.2.1.76
   H+ + Nicotinamide adenine dinucleotide phosphate - reduced + Succinyl-CoA <=> Coenzyme A + Nicotinamide adenine dinucleotide phosphate + Succinic semialdehyde  (cytosol)
   Genes: WP_076347561.1
Subsystem: Oxidoreduction of electron transfer metabolites

1. Ferredoxin-sulfite reductase, EC 1.8.7.1
   8 H+ + Sulfite + 6 Reduced ferredoxin => 3 H2O + Hydrogen sulfide + 6 Oxidized ferredoxin  (cytosol)
   Genes: WP_076344212.1
Subsystem: Sulfur Cysteine and methionine metabolism

1. Hydrogen peroxide reductase (thioredoxin), EC 1.11.1.16
   Hydrogen peroxide + Reduced thioredoxin => 2 H2O + Oxidized thioredoxin  (cytosol)
   Genes: (WP_076346067.1 and WP_076346381.1) or (WP_076346067.1 and WP_076347946.1)
Subsystem: Cofactor and Prosthetic Group Metabolism

1. Thiaminase, EC 3.5.99.2
   H2O + Thiamin => 4-Amino-5-hydroxymethyl-2-methylpyrimidine + 4-Methyl-5-(2-hydroxyethyl)-thiazole + H+  (cytosol)
   Genes: WP_076345093.1
Subsystem: Thiamine metabolism

1. UDP-N-acetyl-D-glucosamine 2-epimerase (Hydrolysis), EC 5.1.3.7
   H2O + UDP-N-acetyl-D-glucosamine => N-Acetyl-D-mannosamine + H+ + UDP  (cytosol)
   Genes: WP_076345621.1
Subsystem: Aminosugar metabolism